Organism: Phyllostachys edulis
Source: MapMan bin assignment (PLAZA 5.0)

Genes assigned to this bin (4):
PH02Gene16146, PH02Gene09444, PH02Gene13607, PH02Gene13951

MapMan bin: Carbohydrate metabolism > sucrose metabolism > biosynthesis > cytosolic fructose-bisphosphate aldolase
Identifier: 3.1.2.2
Parent bin: Carbohydrate metabolism > sucrose metabolism > biosynthesis
